Organism: Actinopolymorpha singaporensis. Proteins placed by automatic annotation (unreviewed entries).

Sub-pathway: 1,4-dihydroxy-2-naphthoate from chorismate
Step 2 of 7: 2-succinyl-5-enolpyruvyl-6-hydroxy-3-cyclohexene-1-carboxylic-acid synthase (EC 2.2.1.9). Genes: menD (SAMN04489717_2115, A0A1H1QQZ6)
  isochorismate + 2-oxoglutarate + H(+) = 5-enolpyruvoyl-6-hydroxy-2-succinyl-cyclohex-3-ene-1-carboxylate + CO2 [RHEA:25593]
Step 4 of 7: o-succinylbenzoate synthase (EC 4.2.1.113). Genes: menC (SAMN04489717_2114, A0A1H1QRC8)
  (1R,6R)-6-hydroxy-2-succinyl-cyclohexa-2,4-diene-1-carboxylate = 2-succinylbenzoate + H2O [RHEA:10196]
Step 6 of 7: 1,4-dihydroxy-2-naphthoyl-CoA synthase (EC 4.1.3.36). Genes: menB (SAMN04489717_0602, A0A1H1M110)
  2-succinylbenzoyl-CoA + H(+) = 1,4-dihydroxy-2-naphthoyl-CoA + H2O [RHEA:26562]

Not placed at a step:
Other members. Genes: SAMN04489717_5341 (A0A1H1Y7N2)

Pathway: 1,4-dihydroxy-2-naphthoate biosynthesis (quinol/quinone metabolism) in Actinopolymorpha singaporensis.
